Organism: Drosophila melanogaster
Cofactors: Zinc (II) ion
EC: 4.2.3.12

Reactions catalysed:
Dihydroneopterin triphosphate => 6-Pyruvoyltetrahydropterin + Triphosphate + Hydrogen Ion

Function:
Required for pigment and biopterin synthesis.

Enzyme or complex: 6-pyruvoyl-tetrahydropterin Synthase (6-pyruvoyl tetrahydrobiopterin synthase, pr, UniProt P48611)